IMP biosynthesis via de novo pathway in [Eubacterium] siraeum DSM 15702

Class: Purine metabolism. Proteins placed by automatic annotation (unreviewed entries).

Sub-pathway: N(1)-(5-phospho-D-ribosyl)glycinamide from 5-phospho-alpha-D-ribose 1-diphosphate
Step 1 of 2: amidophosphoribosyltransferase (EC 2.4.2.14). Genes: EUBSIR_02377 (B0MRA5), purF (EUBSIR_02378, B0MRA6)
  5-phospho-beta-D-ribosylamine + L-glutamate + diphosphate = 5-phospho-alpha-D-ribose 1-diphosphate + L-glutamine + H2O [RHEA:14905]
Step 2 of 2: phosphoribosylamine--glycine ligase (EC 6.3.4.13). Genes: purD (EUBSIR_02386, B0MRB4)
  5-phospho-beta-D-ribosylamine + glycine + ATP = N(1)-(5-phospho-beta-D-ribosyl)glycinamide + ADP + phosphate + H(+) [RHEA:17453]

Sub-pathway: N(2)-formyl-N(1)-(5-phospho-D-ribosyl)glycinamide from N(1)-(5-phospho-D-ribosyl)glycinamide (10-formyl THF route)
Step 1 of 1: phosphoribosylglycinamide formyltransferase 1 (EC 2.1.2.2). Genes: purN (EUBSIR_02380, B0MRA8)
  N(1)-(5-phospho-beta-D-ribosyl)glycinamide + (6R)-10-formyltetrahydrofolate = N(2)-formyl-N(1)-(5-phospho-beta-D-ribosyl)glycinamide + (6S)-5,6,7,8-tetrahydrofolate + H(+) [RHEA:15053]

Sub-pathway: 5-amino-1-(5-phospho-D-ribosyl)imidazole from N(2)-formyl-N(1)-(5-phospho-D-ribosyl)glycinamide
Step 2 of 2: phosphoribosylformylglycinamidine cyclo-ligase (EC 6.3.3.1). Genes: purM (EUBSIR_02379, B0MRA7)
  2-formamido-N(1)-(5-O-phospho-beta-D-ribosyl)acetamidine + ATP = 5-amino-1-(5-phospho-beta-D-ribosyl)imidazole + ADP + phosphate + H(+) [RHEA:23032]

Sub-pathway: 5-amino-1-(5-phospho-D-ribosyl)imidazole-4-carboxylate from 5-amino-1-(5-phospho-D-ribosyl)imidazole (N5-CAIR route)
Step 2 of 2: 5-(carboxyamino)imidazole ribonucleotide mutase (EC 5.4.99.18). Genes: purE (EUBSIR_02375, B0MRA3)
  5-carboxyamino-1-(5-phospho-D-ribosyl)imidazole + H(+) = 5-amino-1-(5-phospho-D-ribosyl)imidazole-4-carboxylate [RHEA:13193]

Sub-pathway: 5-amino-1-(5-phospho-D-ribosyl)imidazole-4-carboxamide from 5-amino-1-(5-phospho-D-ribosyl)imidazole-4-carboxylate
Step 1 of 2: phosphoribosylaminoimidazolesuccinocarboxamide synthase (EC 6.3.2.6). Genes: purC (EUBSIR_02376, B0MRA4)
  5-amino-1-(5-phospho-D-ribosyl)imidazole-4-carboxylate + L-aspartate + ATP = (2S)-2-[5-amino-1-(5-phospho-beta-D-ribosyl)imidazole-4-carboxamido]succinate + ADP + phosphate + 2 H(+) [RHEA:22628]
Step 2 of 2: adenylosuccinate lyase (EC 4.3.2.2). Genes: purB (EUBSIR_00192, B0MK58)
  (2S)-2-[5-amino-1-(5-phospho-beta-D-ribosyl)imidazole-4-carboxamido]succinate = 5-amino-1-(5-phospho-beta-D-ribosyl)imidazole-4-carboxamide + fumarate [RHEA:23920]
  N(6)-(1,2-dicarboxyethyl)-AMP = fumarate + AMP [RHEA:16853]
